Protein pupylation in Arthrobacter psychrochitiniphilus

Class: Protein modification. Proteins placed by automatic annotation (unreviewed entries).

Other members. Genes: pafA (CVS29_12990, A0A2V3DRG5)
